Organism: Roseococcus suduntuyensis. Proteins placed by automatic annotation (unreviewed entries).

Sub-pathway: L-seryl-tRNA(Sec) from L-serine and tRNA(Sec)
Step 1 of 1: serine--tRNA ligase (EC 6.1.1.11). Genes: serS (GGQ83_002528, A0A840AF44)
  tRNA(Sec) + L-serine + ATP = L-seryl-tRNA(Sec) + AMP + diphosphate + H(+) [RHEA:42580]
  tRNA(Ser) + L-serine + ATP = L-seryl-tRNA(Ser) + AMP + diphosphate + H(+) [RHEA:12292]

Pathway: selenocysteinyl-tRNA(Sec) biosynthesis (aminoacyl-trna biosynthesis) in Roseococcus suduntuyensis.
